Organism: Salipiger mucosus DSM 16094. Proteins placed by automatic annotation (unreviewed entries).

Member: mannonate dehydratase (EC 4.2.1.8). Genes: uxuA (Salmuc_00895, S9QM98)
  D-mannonate = 2-dehydro-3-deoxy-D-gluconate + H2O [RHEA:20097]

Pathway: pentose and glucuronate interconversion (carbohydrate metabolism) in Salipiger mucosus DSM 16094.
